# Cell cycle organisation > mitosis and meiosis > meiotic recombination > meiotic crossover > class I interference-sensitive crossover pathway > transverse filament protein of synaptonemal complex (ZYP1/ZIP1)

Organism: Secale cereale
Source: MapMan bin assignment (PLAZA 5.0)

Genes assigned to this bin (1):
- GWHGASIY036609

Identifier: 13.3.5.5.1.3
Parent bin: Cell cycle organisation > mitosis and meiosis > meiotic recombination > meiotic crossover > class I interference-sensitive crossover pathway
